Folate biosynthesis in Bifidobacteriaceae bacterium N170
Subsystem of 2021364.4 (emmamglass/bacterialvaginosis_interactions), a genome-scale metabolic model of Bifidobacteriaceae bacterium N170. It holds 9 reactions and 4 genes.
The model file names no subsystems; reactions are grouped by the subsystem or pathway that their identifiers have in BiGG, VMH, KEGG or MetaCyc, so a group may be only a fragment of its pathway.
The model names genes by KEGG entries, such as rha:RHA1_ro06665. These are probably homologs, not this organism's own genes.

1. Aminodeoxychorismate Synthase (rxn20499_c), EC 2.6.1.85
   Chorismate + L-Glutamine ⇌ ADC + L-Glutamate  (cytosol)
   Genes: rha:RHA1_ro06665

2. 7,8-dihydrofolate synthetase (rxn19488_c), EC 6.3.2.12, 6.3.2.17
   Dihydropteroate + ATP + L-Glutamate → ADP + Phosphate + H+ + Dihydrofolate  (cytosol)
   Genes: gvg:HMPREF0421_21186

3. 4-amino-4-deoxychorismate pyruvate-lyase (rxn03841_c), EC 4.1.3.38
   ADC → Pyruvate + H+ + ABEE  (cytosol)

4. Dihydroneopterin Aldolase (rxn30368_c), EC 4.1.2.25
   Dihydroneopterin ⇌ Glycolaldehyde + 6-hydroxymethyl dihydropterin  (cytosol)
   Genes: gvh:HMPREF9231_1112

5. 2-amino-4-hydroxy-6-hydroxymethyldihydropteridine diphosphokinase (rxn30396_c), EC 2.7.6.3
   6-hydroxymethyl dihydropterin + ATP ⇌ 2-Amino-4-hydroxy-6-hydroxymethyl-7-8-dihydropteridinediphosphate + AMP + 2 H+  (cytosol)
   Genes: gvh:HMPREF9231_1112

6. Gtp 8,9-Hydrolase (rxn00302_c), EC 3.5.4.16
   H2O + GTP → Formamidopyrimidine nucleoside triphosphate + H+  (cytosol)
   Genes: str:Sterm_2941

7. Formamidopyrimidine Nucleoside Triphosphate Amidohydrolase (rxn03419_c), EC 3.5.4.16
   H2O + Formamidopyrimidine nucleoside triphosphate ⇌ Formate + 2,5-Diaminopyrimidine nucleoside triphosphate + H+  (cytosol)
   Genes: str:Sterm_2941

8. 2,5-Diaminopyrimidine Nucleoside Triphosphate Mutase (rxn03421_c), EC 3.5.4.16
   2,5-Diaminopyrimidine nucleoside triphosphate ⇌ 2,5-Diamino-6-(5'-triphosphoryl-3',4'-trihydroxy-2'-oxopentyl)- amino-4-oxopyrimidine  (cytosol)
   Genes: str:Sterm_2941

9. 2-Amino-4-Hydroxy-6-(Erythro-1,2,3-Trihydroxypropyl) Dihydropteridine Triphosphate Hydrolase (rxn03174_c), EC 3.5.4.16
   2,5-Diamino-6-(5'-triphosphoryl-3',4'-trihydroxy-2'-oxopentyl)- amino-4-oxopyrimidine → 7,8-Dihydroneopterin 3'-triphosphate + H2O  (cytosol)
   Genes: str:Sterm_2941